IMP biosynthesis via salvage pathway in Micromonospora humi

Class: Purine metabolism. Proteins placed by automatic annotation (unreviewed entries).

Sub-pathway: IMP from hypoxanthine
Step 1 of 1: hypoxanthine phosphoribosyltransferase (EC 2.4.2.8). Genes: GA0070213_11638 (A0A1C5K006)
  GMP + diphosphate = guanine + 5-phospho-alpha-D-ribose 1-diphosphate [RHEA:25424]
  IMP + diphosphate = hypoxanthine + 5-phospho-alpha-D-ribose 1-diphosphate [RHEA:17973]
